Organism: Glycine max
Source: MapMan bin assignment (PLAZA 5.0)

Genes assigned to this bin (5):
- LOC100802173 (uncharacterized LOC100802173)
- LOC100804615 (uncharacterized LOC100804615)
- LOC100817982 (uncharacterized LOC100817982)
- LOC100782982 (uncharacterized LOC100782982)
- LOC100787575 (uncharacterized LOC100787575)

MapMan bin: RNA biosynthesis > RNA polymerase III-dependent transcription > TFIIIf transcription factor heterodimer > large subunit
Identifier: 15.4.6.2
Parent bin: RNA biosynthesis > RNA polymerase III-dependent transcription > TFIIIf transcription factor heterodimer
